# Photosynthesis > photophosphorylation > photosystem II > assembly > assembly factor (LPA1)

Organism: Marchantia polymorpha
Source: MapMan bin assignment (PLAZA 5.0)

Genes assigned to this bin (1):
- Mapoly0001s0532

Identifier: 1.1.1.3.1
Parent bin: Photosynthesis > photophosphorylation > photosystem II > assembly
